Lipid metabolism > phytosterol biosynthesis > plant sterol pathway > sterol C-22 desaturase
Oryza sativa ssp. indica, MapMan bin assignment (PLAZA 5.0)

Identifier: 5.5.1.9
Parent bin: Lipid metabolism > phytosterol biosynthesis > plant sterol pathway

Genes assigned to this bin (2):
- OsR498G0100395200.01
- OsR498G0100397000.01
